Pathway: Cationic antimicrobial peptide (CAMP) resistance - Microvirga ossetica
KEGG pathway moc01503
Organism: Microvirga ossetica (Prokaryotes > Bacteria > Alphaproteobacteria > Microvirga)
Projected from a reference pathway through KEGG orthologs, so not all of it need apply to this organism.
Class: Human Diseases > Drug resistance: antimicrobial

[Interactions and regulation (reference wiring, genes placed by orthology)]
  BB934_04665 [prtC] group (BB934_04665 [prtC], BB934_13895 [prtC], BB934_05410 [prtC], BB934_23530 [prtC], BB934_23600 [prtC], BB934_28130 [prtC], BB934_27800 [prtC], BB934_27850 [prtC], BB934_05145 [prtC], BB934_18690 [prtC], BB934_01105 [prtC], BB934_05735 [prtC], BB934_05745 [prtC], BB934_07170 [prtC], BB934_15920 [prtC], BB934_15975 [prtC], BB934_25050 [prtC], BB934_37590 [prtC], BB934_02970 [prtC], BB934_08105 [prtC], BB934_21670 [prtC], BB934_34960 [prtC], BB934_12975 [prtC], BB934_22310 [prtC], BB934_26810 [prtC], BB934_26400 [prtC], BB934_18140 [prtC], BB934_04350 [prtC], BB934_22555 [prtC], BB934_01610 [prtC], BB934_06380 [prtC], BB934_10895 [prtC]) inhibits LL-37.
  BB934_08395 [acrA] group (BB934_08395 [acrA], BB934_10430 [acrA], BB934_31410 [acrA], BB934_11555 [acrA]) binds BB934_10425 [acrB] group (BB934_10425 [acrB], BB934_08400 [acrB], BB934_11550 [acrB], BB934_31415 [acrB]).
  The complex of BB934_08395 [acrA] group + BB934_10425 [acrB] group binds BB934_25485 [tolC].
  BB934_27205 [lpxA] activates KDO2-lipid A.

[Genes]
  BB934_04665: hypothetical protein [K01406; EC 3.4.24.40]
  BB934_13895: hypothetical protein [K01406; EC 3.4.24.40]
  BB934_05410: hypothetical protein [K01406; EC 3.4.24.40]
  BB934_23530: hypothetical protein [K01406; EC 3.4.24.40]
  BB934_23600: hypothetical protein [K01406; EC 3.4.24.40]
  BB934_28130: hypothetical protein [K01406; EC 3.4.24.40]
  BB934_27800: hypothetical protein [K01406; EC 3.4.24.40]
  BB934_27850: hypothetical protein [K01406; EC 3.4.24.40]
  BB934_05145: hypothetical protein [K01406; EC 3.4.24.40]
  BB934_18690: calcium-binding protein [K01406; EC 3.4.24.40]
  BB934_01105: hypothetical protein [K01406; EC 3.4.24.40]
  BB934_05735: hypothetical protein [K01406; EC 3.4.24.40]
  BB934_05745: hypothetical protein [K01406; EC 3.4.24.40]
  BB934_07170: protease [K01406; EC 3.4.24.40]
  BB934_15920: hypothetical protein [K01406; EC 3.4.24.40]
  BB934_15975: hypothetical protein [K01406; EC 3.4.24.40]
  BB934_25050: hypothetical protein [K01406; EC 3.4.24.40]
  BB934_37590: hypothetical protein [K01406; EC 3.4.24.40]
  BB934_02970: hypothetical protein [K01406; EC 3.4.24.40]
  BB934_08105: hypothetical protein [K01406; EC 3.4.24.40]
  BB934_21670: hypothetical protein [K01406; EC 3.4.24.40]
  BB934_34960: hypothetical protein [K01406; EC 3.4.24.40]
  BB934_12975: hypothetical protein [K01406; EC 3.4.24.40]
  BB934_22310: hypothetical protein [K01406; EC 3.4.24.40]
  BB934_26810: hypothetical protein [K01406; EC 3.4.24.40]
  BB934_26400: hypothetical protein [K01406; EC 3.4.24.40]
  BB934_18140: hypothetical protein [K01406; EC 3.4.24.40]
  BB934_04350: hypothetical protein [K01406; EC 3.4.24.40]
  BB934_22555: hypothetical protein [K01406; EC 3.4.24.40]
  BB934_01610: hypothetical protein [K01406; EC 3.4.24.40]
  BB934_06380: hypothetical protein [K01406; EC 3.4.24.40]
  BB934_10895: hypothetical protein [K01406; EC 3.4.24.40]
  BB934_01655: N-acetylmuramoyl-L-alanine amidase [K01448; EC 3.5.1.28]
  BB934_36060: peptidase [K04771; EC 3.4.21.107]
  BB934_02950: hypothetical protein [K04771; EC 3.4.21.107]
  BB934_01870: serine peptidase [K04771; EC 3.4.21.107]
  BB934_04390: HtrA protease/chaperone protein [K04771; EC 3.4.21.107]
  BB934_19320: serine protease [K04771; EC 3.4.21.107]
  BB934_24035: HtrA protease/chaperone protein [K04771; EC 3.4.21.107]
  BB934_02420: HtrA protease/chaperone protein [K04771; EC 3.4.21.107]
  BB934_42730: hypothetical protein [K03767; EC 5.2.1.8]
  BB934_08395: hypothetical protein [K03585]
  BB934_10430: efflux transporter periplasmic adaptor subunit [K03585]
  BB934_31410: hypothetical protein [K03585]
  BB934_11555: hypothetical protein [K03585]
  BB934_10425: multidrug efflux protein [K18138]
  BB934_08400: multidrug transporter AcrB [K18138]
  BB934_11550: RND transporter [K18138]
  BB934_31415: RND transporter [K18138]
  BB934_25485: channel protein TolC [K12340]
  BB934_27205: acyl-[acyl-carrier-protein]--UDP-N-acetylglucosamine O-acyltransferase [K00677; EC 2.3.1.129]
  BB934_01975: hypothetical protein [K14205; EC 2.3.2.3]
  BB934_04610: hypothetical protein [K14205; EC 2.3.2.3]
